EMBL GEMs Sanguibacter gelidistatuariae ISLP 3: Fatty acid activation
Organism: Sanguibacter gelidistatuariae ISLP 3
3 reactions and 3 genes.
The model file names no subsystems; reactions are grouped by the subsystem or pathway that their identifiers have in BiGG, VMH, KEGG or MetaCyc, so a group may be only a fragment of its pathway.

- ATP + CoA + Hexadecanoate (n-C16:0) => AMP + Palmitoyl-CoA (n-C16:0CoA) + Diphosphate in the cytosol. Fatty acid  CoA ligase  hexadecanoate (EC 6.2.1.3), encoded by WP_093181899.1 or WP_093182916.1 or WP_093183902.1.
- ATP + CoA + Hexadecenoate (n-C16:1) => AMP + Hexadecenoyl-CoA (n-C16:1CoA) + Diphosphate in the cytosol. Fatty acid  CoA ligase  hexadecenoate, encoded by WP_093181899.1 or WP_093182916.1.
- ATP + CoA + Octadecenoate (n-C18:1) => AMP + Octadecenoyl-CoA (n-C18:1CoA) + Diphosphate in the cytosol. Fatty acid  CoA ligase  octadecenoate, encoded by WP_093181899.1 or WP_093182916.1.

Genes: WP_093181899.1, WP_093182916.1, WP_093183902.1